Organism: Corynebacterium flavescens. Proteins placed by automatic annotation (unreviewed entries).

Member: ribonucleoside-diphosphate reductase (EC 1.17.4.1). Genes: CFLV_10285 (A0A1L7CNU5), CFLV_10275 (A0A1L7CNW0), CFLV_12475 (A0A1L7CPU7)
  a 2'-deoxyribonucleoside 5'-diphosphate + [thioredoxin]-disulfide + H2O = a ribonucleoside 5'-diphosphate + [thioredoxin]-dithiol [RHEA:23252]

Pathway: DNA replication (genetic information processing) in Corynebacterium flavescens.
